RNA biosynthesis > RNA polymerase II-dependent transcription > transcription co-activation > TFIId complex > component TAF14
Zea mays, MapMan bin assignment (MapMan store resource 537)

Identifier: 15.3.4.2.9
Parent bin: RNA biosynthesis > RNA polymerase II-dependent transcription > transcription co-activation > TFIId complex

Genes assigned to this bin (1):
- LOC100273936 (uncharacterized LOC100273936)
